Toll-like receptor 7 (Toll-like receptor 4, Tlr4, UniProt Q9QX05)

Organism: Rattus norvegicus

Function:
Cooperates with LY96 and CD14 to mediate the innate immune response to bacterial lipopolysaccharide (LPS). Acts via MYD88, TIRAP and TRAF6, leading to NF-kappa-B activation, cytokine secretion and the inflammatory response. Also involved in LPS-independent inflammatory responses triggered by free fatty acids, such as palmitate. In complex with TLR6, promotes sterile inflammation in monocytes/macrophages in response to oxidized low-density lipoprotein (oxLDL) or amyloid-beta 42. In this context, the initial signal is provided by oxLDL- or amyloid-beta 42-binding to CD36. This event induces the formation of a heterodimer of TLR4 and TLR6, which is rapidly internalized and triggers inflammatory response, leading to the NF-kappa-B-dependent production of CXCL1, CXCL2 and CCL9 cytokines, via MYD88 signaling pathway, and CCL5 cytokine, via TICAM1 signaling pathway, as well as IL1B secretion. Binds electronegative LDL (LDL(-)) and mediates the cytokine release induced by LDL(-) (By similarity).

Regulation:
Imiquimod activates (+) Toll-like receptor 7
Toll-like receptor 7 activates (+) MYD88,IRAK (myddosome)